Pathway: Streptomycin biosynthesis - Segatella copri
KEGG pathway pcoi00521
Organism: Segatella copri (Prokaryotes > Bacteria > Bacteroidota > Segatella)
Derived from the reference map by orthology, which does not show that the pathway is active here.
Only part of this genome's gene assignments is listed here.
Class: Metabolism > Biosynthesis of other secondary metabolites

Streptomycin is an aminocyclitol-aminoglycoside antibiotic produced by Streptomyces griseus. Streptomycin consists of aminocyclitol (streptidine), 6-deoxyhexose (streptose), and N-methyl-L-glucosamine moieties, which are formed by independent biosynthetic pathways. All of the moieties are derived from D-glucose. The streptidine moiety is synthesized via myo-inositol, which is then oxidized at C-1 and transaminated to give scyllo-inosamine. After phosphorylation, the compound is transamidinated by arginine. The same procedure is repeated at the C-3 position. The streptose moiety is made from D-glucose via a dTDP-glucose pathway. The exact biosynthetic route for the N-methyl-L-glucosamine moiety is unknown, though the biosynthetic gene cluster have been proposed.

dTDP-L-Rha biosynthesis, Glc-1P => dTDP-L-Rha (module M00793, complete in this genome)
(1) D-Glucose 1-phosphate => dTDP-glucose. dTTP + D-Glucose 1-phosphate <=> Diphosphate + dTDP-glucose (R02328, EC 2.7.7.24). Catalysed by glucose-1-phosphate thymidylyltransferase: rfbA (LK433_11925).
(2) dTDP-glucose => dTDP-4-oxo-6-deoxy-D-glucose. Reaction R06513.
(3) dTDP-4-oxo-6-deoxy-D-glucose <=> dTDP-4-dehydro-beta-L-rhamnose (R06514, EC 5.1.3.13). Catalysed by dTDP-4-dehydrorhamnose 3,5-epimerase: rfbC (LK433_09090).
(4) dTDP-4-dehydro-beta-L-rhamnose => dTDP-L-rhamnose. dTDP-L-rhamnose + NADP+ <=> dTDP-4-dehydro-beta-L-rhamnose + NADPH + H+ (R02777, EC 1.1.1.133). Catalysed by dTDP-4-dehydrorhamnose reductase: rfbD (LK433_06620).

Modules complete in this genome
* dTDP-L-Rha biosynthesis, Glc-1P => dTDP-L-Rha (M00793)
